Histidine metabolism in Lachnospiraceae nov ERR2221148
Subsystem of AGORA2 Lachnospiraceae nov ERR2221148, a genome-scale metabolic model of Lachnospiraceae nov ERR2221148, version 2.01. It holds 12 reactions and 15 genes.
Reactions are grouped by the subsystem they have in other AGORA2 strains.

1. ATP phosphoribosyltransferase (ATPPRT), EC 2.4.2.17
   ATP + 5-Phospho-alpha-D-ribose 1-diphosphate -> Diphosphate + 1-(5-Phosphoribosyl)-ATP  (cytoplasm)
   Genes: ERR2221148.contigs.RAST.CDS.1437 or (unknown gene and ERR2221148.contigs.RAST.CDS.1436)

2. phosphoribosyl-ATP pyrophosphatase (PRATPP), EC 3.6.1.31
   Water + 1-(5-Phosphoribosyl)-ATP -> proton + Diphosphate + 1-(5-Phosphoribosyl)-AMP  (cytoplasm)
   Genes: ERR2221148.contigs.RAST.CDS.1444 and ERR2221148.contigs.RAST.CDS.1444

3. phosphoribosyl-AMP cyclohydrolase (PRAMPC), EC 3.5.4.19
   Water + 1-(5-Phosphoribosyl)-AMP -> 1-(5-Phosphoribosyl)-5-[(5-phosphoribosylamino)methylideneamino]imidazole-4-carboxamide  (cytoplasm)
   Genes: ERR2221148.contigs.RAST.CDS.1444 and ERR2221148.contigs.RAST.CDS.1444

4. 1-(5-phosphoribosyl)-5-[(5-phosphoribosylamino)methylideneamino)imidazole-4-carboxamide isomerase (PRMICI), EC 5.3.1.16
   1-(5-Phosphoribosyl)-5-[(5-phosphoribosylamino)methylideneamino]imidazole-4-carboxamide <-> 5-[(5-phospho-1-deoxyribulos-1-ylamino)methylideneamino]-1-(5-phosphoribosyl)imidazole-4-carboxamide  (cytoplasm)
   Genes: ERR2221148.contigs.RAST.CDS.1442

5. Imidazole-glycerol-3-phosphate synthase (IG3PS), EC 2.4.2.-
   L-glutamine + 5-[(5-phospho-1-deoxyribulos-1-ylamino)methylideneamino]-1-(5-phosphoribosyl)imidazole-4-carboxamide -> 5-Amino-1-(5-Phospho-D-ribosyl)imidazole-4-carboxamide + D-erythro-1-(Imidazol-4-yl)glycerol 3-phosphate + L-glutamate + proton  (cytoplasm)
   Genes: ERR2221148.contigs.RAST.CDS.1443 and ERR2221148.contigs.RAST.CDS.1441

6. imidazoleglycerol-phosphate dehydratase (IGPDH), EC 4.2.1.19
   D-erythro-1-(Imidazol-4-yl)glycerol 3-phosphate -> Water + 3-(Imidazol-4-yl)-2-oxopropyl phosphate  (cytoplasm)
   Genes: ERR2221148.contigs.RAST.CDS.1440

7. Histidinol-phosphate aminotransferase (EC 2.6.1.9) (HSTPTr)
   2-Oxoglutarate + L-Histidinol phosphate <-> L-glutamate + 3-(Imidazol-4-yl)-2-oxopropyl phosphate  (cytoplasm)
   Genes: (ERR2221148.contigs.RAST.CDS.1439 or ERR2221148.contigs.RAST.CDS.1998 or ERR2221148.contigs.RAST.CDS.762) and unknown gene

8. histidinol-phosphatase (HISTP), EC 3.1.3.15
   Water + L-Histidinol phosphate -> L-Histidinol + hydrogenphosphate  (cytoplasm)
   Genes: ERR2221148.contigs.RAST.CDS.1445 or ERR2221148.contigs.RAST.CDS.2070

9. L-histidinol:NAD+ oxidoreductase (HISTDOX)
   L-Histidinol + Nicotinamide adenine dinucleotide <-> proton + L-Histidinal + Nicotinamide adenine dinucleotide - reduced  (cytoplasm)
   Genes: ERR2221148.contigs.RAST.CDS.1438

10. L-histidinal:NAD+ oxidoreductase (HISTLOX)
   Water + L-Histidinal + Nicotinamide adenine dinucleotide -> 2 proton + L-histidine + Nicotinamide adenine dinucleotide - reduced  (cytoplasm)
   Genes: ERR2221148.contigs.RAST.CDS.1438

11. Imidazole Acetaldeyde Dehydrogenase (IMACTD), EC 1.2.1.3
   Water + imidazole-4-acetaldehyde + Nicotinamide adenine dinucleotide -> 2 proton + imidazol-4-ylacetate + Nicotinamide adenine dinucleotide - reduced  (cytoplasm)
   Genes: ERR2221148.contigs.RAST.CDS.535

12. iad[c] amidohydrolase (INHINDH), EC 3.5.1.4
   Water + Indole-3-acetamide -> indole-3-acetate + Ammonium  (cytoplasm)
   Genes: ERR2221148.contigs.RAST.CDS.2319